EMBL GEMs Rickettsia helvetica C9P9: Reactions with no subsystem
Organism: Rickettsia helvetica C9P9
5 reactions and 4 genes.

reaction | equation | compartment | EC | gene rule | PMID
Glutaredoxin reductase | Glutaredoxin (oxidized) + 2 Reduced glutathione → Glutaredoxin (reduced) + Oxidized glutathione | cytosol | 1.8.4.2 | WP_010423655.1 or WP_029374744.1 | -
KDOCT | CTP + 3-Deoxy-D-manno-2-octulosonate → CMP-3-deoxy-D-manno-octulosonate + Diphosphate | cytosol | 2.7.7.38 | WP_010423279.1 | -
Oxygen Independent coproporphyrinogen-III oxidase | 2 S-Adenosyl-L-methionine + Coproporphyrinogen III + 2 NADPH + 2 Ferredoxin (oxidized form 4:2) → 2 CO2 + 2 5'-Deoxyadenosine + 2 H+ + 2 L-Methionine + 2 NADP+ + Protoporphyrinogen IX + 2 Ferredoxin (reduced form 4:2) | cytosol | - | WP_010423730.1 | -
Sulfite reductase (ferredoxin dependent) | 8 H+ + Sulfite + 3 Ferredoxin (reduced form 4:2) → 3 H2O + Hydrogen sulfide + 3 Ferredoxin (oxidized form 4:2) | cytosol | - | - | -
Biomass reaction | 0.000215957 10-Formyltetrahydrofolate + 0.497466 L-Alanine + 0.000215957 S-Adenosyl-L-methionine + 0.286451 L-Arginine + 0.233442 L-Asparagine + 0.233442 L-Aspartate + 52.4155 ATP + 0.00504062 Calcium + 0.00504062 Chloride + 0.000557809 CoA + 9.68419e-05 Co2+ + 0.129292 CTP + 0.000686609 Cu2+ + 0.0886878 L-Cysteine + 0.0253397 DATP + 0.0261638 DCTP + 0.0261638 DGTP + 0.0253397 DTTP + 0.000215957 FAD + 0.00650293 Fe2+ + 0.00756142 Fe3+ + 0.254849 L-Glutamine + 0.254849 L-Glutamate + 0.59329 Glycine + 0.208303 GTP + 47.0666 H2O + 0.0917461 L-Histidine + 0.281354 L-Isoleucine + 0.189029 Potassium + 0.436303 L-Leucine + 0.332324 L-Lysine + 0.148832 L-Methionine + 0.00840103 Magnesium + 0.000215957 5,10-Methylenetetrahydrofolate + 0.000669178 Mn2+ + 9.68419e-05 Menaquinol 8 + 0.00177318 NAD+ + 0.000432883 NADP+ + 0.179414 L-Phenylalanine + 0.214074 L-Proline + 0.000215957 Pyridoxal 5'-phosphate + 0.000215957 Riboflavin + 0.208977 L-Serine + 0.004201 Sulfate + 0.000215957 5,6,7,8-Tetrahydrofolate + 0.000215957 Thiamine diphosphate + 0.245675 L-Threonine + 0.0550478 L-Tryptophan + 0.133541 L-Tyrosine + 0.0968419 Undecaprenyl-diphospho-N-acetylmuramoyl-(N-acetylglucosamine)-L-ala-D-glu-meso-2,6-diaminopimeloyl-D-ala-D-ala + 0.139553 UTP + 0.409798 L-Valine + 0.000330231 Zinc → 52.2462 ADP + 52.2462 H+ + 52.242 Phosphate + 0.749462 Diphosphate | cytosol | - | - | -

Genes: WP_010423730.1, WP_010423655.1, WP_029374744.1, WP_010423279.1